Organism: Legionella hackeliae. Proteins placed by automatic annotation (unreviewed entries).

Sub-pathway: L-valine from pyruvate
Step 4 of 4: branched-chain-amino-acid transaminase (EC 2.6.1.42). Genes: ilvE (LHA_1648, A0A0A8UPN2)
  L-isoleucine + 2-oxoglutarate = (S)-3-methyl-2-oxopentanoate + L-glutamate [RHEA:24801]
  L-valine + 2-oxoglutarate = 3-methyl-2-oxobutanoate + L-glutamate [RHEA:24813]
  L-leucine + 2-oxoglutarate = 4-methyl-2-oxopentanoate + L-glutamate [RHEA:18321]

Pathway: L-valine biosynthesis (amino-acid biosynthesis) in Legionella hackeliae.
